nitrate reduction IX (dissimilatory)

Organism: Shewanella oneidensis MR-1
Source: SONE211586Cyc 22.5 (computationally predicted pathway/genome database)

Reactions in order:
1. a menaquinone + sn-glycerol 3-phosphate [in] => a menaquinol + glycerone phosphate [in] (EC 1.1.5.3; RXN-15740)
   enzyme: aerobic glycerol-3-phosphate dehydrogenase GlpD, encoded by glpD (SO_0978)
2. nitrate [in] + 2 H+ [in] + a menaquinol => nitrite [in] + H2O [in] + a menaquinone + 2 H+ [out] (EC 1.7.5.1; RXN0-3501)
   enzyme: periplasmic nitrate reductase molybdopterin-binding subunit NapA, encoded by napA (SO_0848); located in periplasm
   enzyme: periplasmic nitrate reductase cytochrome c subunit NapB, encoded by napB (SO_0845); located in periplasm
   enzyme: quinol dehydrogenase ferredoxin subunit NapH, encoded by napH (SO_0846); located in inner membrane
   enzyme: periplasmic nitrate reductase ferredoxin component NapG, encoded by napG (SO_0847)

Genes (5): glpD, napA, napB, napH, napG

Identifier: PWY0-1581
Synonyms: glycerol-3-phosphate to nitrate electron transfer
Pathway class: Anaerobic Respiration; Electron Transfer Chains; Nitrate Reduction
Evidence: computational
